A KEGG organism pathway
Organism: Dehalogenimonas etheniformans (Prokaryotes > Bacteria > Chloroflexota > Dehalogenimonas)
Projected from a reference pathway through KEGG orthologs, so not all of it need apply to this organism.
Only part of this genome's gene assignments is listed here.

Reactions:
- di-trans,poly-cis-Undecaprenyl diphosphate => di-trans,poly-cis-Undecaprenyl phosphate. di-trans,poly-cis-Undecaprenyl diphosphate + H2O <=> di-trans,poly-cis-Undecaprenyl phosphate + Orthophosphate (R05627, EC 3.6.1.27). Catalysed by undecaprenyl-diphosphatase: HX448_05785, HX448_09515.

The pathway described above: Teichoic acid biosynthesis - Dehalogenimonas etheniformans
KEGG pathway deth00552
Class: Metabolism > Glycan biosynthesis and metabolism

Teichoic acids (TAs) are a class of cell surface glycopolymers found in the cell wall of Gram-positive bacteria. They are anionic polymers consisting of glycerol phosphate (GroP) or ribitol phosphate (RboP) repeat units linked by phosphodiester bonds. There are two types of teichoic acids: wall teichoic acid (WTA), which is attached to peptidoglycan by a disaccharide linkage unit, and lipoteichoic acid (LTA), which is attached to the plasma membrane by the Glc-DAG anchor. The repat units of both WTA and LTA may further be modified by glycosyl residues and/or D-alanine esters, generating structural variations.
